Carbon fixation in photosynthetic organisms - Streptococcus dentalis
KEGG pathway sden00710
Organism: Streptococcus dentalis (Prokaryotes > Bacteria > Bacilli > Streptococcus)
The steps and any description are KEGG's general ones. This genome's genes are matched to them by orthology.
Class: Metabolism > Energy metabolism

Reductive pentose phosphate cycle (Calvin cycle) (module M00165, partly present):
1. CO2 + D-Ribulose 1,5-bisphosphate => 3-Phospho-D-glycerate. Reaction R00024. No gene is listed for this step.
2. 3-Phospho-D-glycerate => 3-Phospho-D-glyceroyl phosphate. ATP + 3-Phospho-D-glycerate <=> ADP + 3-Phospho-D-glyceroyl phosphate (R01512, EC 2.7.2.3). Catalysed by phosphoglycerate kinase: SM121_03235.
3. 3-Phospho-D-glyceroyl phosphate => D-Glyceraldehyde 3-phosphate. D-Glyceraldehyde 3-phosphate + Orthophosphate + NAD+ <=> 3-Phospho-D-glyceroyl phosphate + NADH + H+ (R01061, EC 1.2.1.12). Catalysed by glyceraldehyde 3-phosphate dehydrogenase (phosphorylating): gap (SM121_03225).
4. D-Glyceraldehyde 3-phosphate <=> Glycerone phosphate (R01015, EC 5.3.1.1). Catalysed by triosephosphate isomerase (TIM): tpiA (SM121_05225).
5. D-Glyceraldehyde 3-phosphate + Glycerone phosphate => D-Fructose 1,6-bisphosphate. D-Fructose 1,6-bisphosphate <=> Glycerone phosphate + D-Glyceraldehyde 3-phosphate (R01068, EC 4.1.2.13). Catalysed by fructose-bisphosphate aldolase, class II: SM121_00240.
6. D-Fructose 1,6-bisphosphate => D-Fructose 6-phosphate. Reaction R00762. No gene is listed for this step.
7. D-Fructose 6-phosphate + D-Glyceraldehyde 3-phosphate => D-Erythrose 4-phosphate + D-Xylulose 5-phosphate. Reaction R01067. No gene is listed for this step.
8. D-Erythrose 4-phosphate + Glycerone phosphate => Sedoheptulose 1,7-bisphosphate. Sedoheptulose 1,7-bisphosphate <=> Glycerone phosphate + D-Erythrose 4-phosphate (R01829, EC 4.1.2.13). Catalysed by fructose-bisphosphate aldolase, class II: SM121_00240.
9. From the product of step 7: D-Erythrose 4-phosphate + D-Fructose 6-phosphate => Sedoheptulose 7-phosphate + D-Glyceraldehyde 3-phosphate. Reaction R08575. No gene is listed for this step.
10. From the product of step 8: Sedoheptulose 1,7-bisphosphate => Sedoheptulose 7-phosphate. Reaction R01845. No gene is listed for this step.
11. Sedoheptulose 7-phosphate + D-Glyceraldehyde 3-phosphate => D-Ribose 5-phosphate + D-Xylulose 5-phosphate. Reaction R01641. No gene is listed for this step.
12. D-Ribose 5-phosphate <=> D-Ribulose 5-phosphate (R01056, EC 5.3.1.6). Catalysed by ribose 5-phosphate isomerase A: rpiA (SM121_07370).
13. From the product of step 11: D-Xylulose 5-phosphate => D-Ribulose 5-phosphate. D-Ribulose 5-phosphate <=> D-Xylulose 5-phosphate (R01529, EC 5.1.3.1). Catalysed by ribulose-phosphate 3-epimerase: rpe (SM121_03180).
14. D-Ribulose 5-phosphate => D-Ribulose 1,5-bisphosphate. Reaction R01523. No gene is listed for this step.

Further reactions:
- Phosphoenolpyruvate => Oxaloacetate. Orthophosphate + Oxaloacetate <=> H2O + Phosphoenolpyruvate + CO2 (R00345, EC 4.1.1.31). Catalysed by phosphoenolpyruvate carboxylase: ppc (SM121_05215).
